L-homocysteine biosynthesis in Mycolicibacterium mucogenicum DSM 44124

Class: Amino-acid biosynthesis. Proteins placed by automatic annotation (unreviewed entries).

Sub-pathway: L-homocysteine from S-adenosyl-L-homocysteine
Step 1 of 1: adenosylhomocysteinase (EC 3.13.2.1). Genes: ahcY (C1S78_020400, A0A8E4W193)
  S-adenosyl-L-homocysteine + H2O = L-homocysteine + adenosine [RHEA:21708]
